Sulfate assimilation in Helobdella robusta

Class: Sulfur metabolism. Proteins placed by automatic annotation (unreviewed entries).

Member: sulfate adenylyltransferase (EC 2.7.7.4). Genes: 20195298 (T1EFE6)
  sulfate + ATP + H(+) = adenosine 5'-phosphosulfate + diphosphate [RHEA:18133]
Other members. Genes: 20213594 (T1FXP6)
